One subsystem of EMBL GEMs Mycobacterium interjectum type strain ATCC 51457, a genome-scale metabolic model of Mycobacterium interjectum type strain ATCC 51457: 8 reactions and 3 genes.
The model file names no subsystems; reactions are grouped by the subsystem or pathway that their identifiers have in BiGG, VMH, KEGG or MetaCyc, so a group may be only a fragment of its pathway.

- H2O + Two linked disacharide pentapeptide and tripeptide murein units (uncrosslinked, middle of chain) => D-Alanine + Two linked disacharide tetrapeptide and tripeptide murein units (uncrosslinked, middle of chain) in the periplasm. Murein D,D-carboxypeptidase (murein5p3p) (periplasm) (EC 3.4.16.4), encoded by WP_096866207.1.
- 2 Undecaprenyl-diphospho-N-acetylmuramoyl-(N-acetylglucosamine)-L-ala-D-glu-meso-2,6-diaminopimeloyl-D-ala-D-ala [cytosol] => 2 H+ [cytosol] + 2 Undecaprenyl diphosphate [cytosol] + Two linked disacharide pentapeptide murein units (uncrosslinked, middle of chain) [periplasm]. Murein polymerizing transglycosylase, encoded by WP_066917064.1 or WP_066917099.1.
- Two linked disacharide pentapeptide murein units (uncrosslinked, middle of chain) => D-Alanine + Two disacharide linked murein units, pentapeptide crosslinked tetrapeptide (A2pm->D-ala) (middle of chain) in the periplasm. Murein crosslinking transpeptidase 1A:(A2pm->D-ala) (periplasm), encoded by WP_066917064.1.
- H2O + Two disacharide linked murein units, pentapeptide crosslinked tetrapeptide (A2pm->D-ala) (middle of chain) => D-Alanine + Two disacharide linked murein units, tetrapeptide corsslinked tetrapeptide (A2pm->D-ala) (middle of chain) in the periplasm. Murein D,D-carboxypeptidase (murein5px4p) (periplasm) (EC 3.4.16.4), encoded by WP_096866207.1.
- Two linked disacharide pentapeptide murein units (uncrosslinked, middle of chain) => D-Alanyl-D-alanine + Two disacharide linked murein units, pentapeptide corsslinked tripeptide (A2pm->A2pm) (middle of chain) in the periplasm. Murein crosslinking transpeptidase 1B:(A2pm->A2pm) (periplasm), encoded by WP_066917064.1.
- H2O + Two linked disacharide pentapeptide murein units (uncrosslinked, middle of chain) => D-Alanine + Two linked disacharide pentapeptide and tetrapeptide murein units (uncrosslinked, middle of chain) in the periplasm. Murein D,D-carboxypeptidase (murein5p5p) (periplasm) (EC 3.4.16.4), encoded by WP_096866207.1.
- H2O + Two linked disacharide pentapeptide and tetrapeptide murein units (uncrosslinked, middle of chain) => D-Alanine + Two linked disacharide tetrapeptide murein units (uncrosslinked, middle of chain) in the periplasm. Murein D,D-carboxypeptidase (murein5p4p) (periplasm) (EC 3.4.16.4), encoded by WP_096866207.1.
- H2O + Two linked disacharide tetrapeptide murein units (uncrosslinked, middle of chain) => D-Alanine + Two linked disacharide tetrapeptide and tripeptide murein units (uncrosslinked, middle of chain) in the periplasm. Murein L,D-carboxypeptidase (murein4p4p) (periplasm) (EC 3.4.17.13), no gene assigned.

Subsystem: Murein Biosynthesis